A KEGG organism pathway
Organism: Boseongicola sp. MH-Pat-all_autometa_1-3 (Prokaryotes > Bacteria > Alphaproteobacteria > Boseongicola)
The steps and any description are KEGG's general ones. This genome's genes are matched to them by orthology.
Only part of this genome's gene assignments is listed here.

[Interactions and regulation (reference wiring, genes placed by orthology)]
- D-Ribose activates GKR98_16460 [rbsB].

[Genes]
- GKR98_05280: chemotaxis protein CheA [K03407; EC 2.7.13.3]
- GKR98_16460: substrate-binding domain-containing protein [K10439]

This pathway is Bacterial chemotaxis - Boseongicola sp. MH-Pat-all_autometa_1-3.
KEGG pathway bosg02030
Class: Cellular Processes > Cell motility
